L-glutamate degradation via mesaconate pathway in Prevotella corporis

Class: Amino-acid degradation. Proteins placed by automatic annotation (unreviewed entries).

Sub-pathway: acetate and pyruvate from L-glutamate
Step 1 of 4: methylaspartate mutase (EC 5.4.99.1). Genes: glmS (HMPREF3226_01994, A0A133PZ82), glmE (HMPREF3226_01996, A0A133PZ84)
  (2S,3S)-3-methyl-L-aspartate = L-glutamate [RHEA:12857]
Step 2 of 4: methylaspartate ammonia-lyase (EC 4.3.1.2). Genes: HMPREF3226_01997 (A0A133PZ59)
  (2S,3S)-3-methyl-L-aspartate = mesaconate + NH4(+) [RHEA:12829]
